A KEGG organism pathway
Organism: Paenibacillus thiaminolyticus (Prokaryotes > Bacteria > Bacilli > Paenibacillus)
Projected from a reference pathway through KEGG orthologs, so not all of it need apply to this organism.
Only part of this genome's gene assignments is listed here.

Reaction sequence 1
1) D-Galactose <=> alpha-D-Galactose (R10619, EC 5.1.3.3). Catalysed by aldose 1-epimerase: NDS46_06415.
2) alpha-D-Galactose => alpha-D-Galactose 1-phosphate. ATP + alpha-D-Galactose <=> ADP + alpha-D-Galactose 1-phosphate (R01092, EC 2.7.1.6). Catalysed by galactokinase: NDS46_08335.
3) alpha-D-Galactose 1-phosphate + UDP-glucose <=> UDP-alpha-D-galactose + D-Glucose 1-phosphate. UDP-glucose + alpha-D-Galactose 1-phosphate <=> D-Glucose 1-phosphate + UDP-alpha-D-galactose (R00955, EC 2.7.7.12). Catalysed by UDPglucose--hexose-1-phosphate uridylyltransferase: NDS46_08345.
4) UDP-alpha-D-galactose <=> UDP-glucose. UDP-glucose <=> UDP-alpha-D-galactose (R00291, EC 5.1.3.2). Catalysed by UDP-glucose 4-epimerase: galE (NDS46_02000), galE (NDS46_08340).

Further reactions
* D-Tagatose 6-phosphate <=> D-Tagatose 1,6-bisphosphate. D-Tagatose 6-phosphate + ATP <=> D-Tagatose 1,6-bisphosphate + ADP (R03236, EC 2.7.1.11, 2.7.1.144). Catalysed by 6-phosphofructokinase 1: pfkA (NDS46_20985); tagatose 6-phosphate kinase: pfkB (NDS46_03300).
* D-Tagatose 1,6-bisphosphate <=> Glycerone phosphate + D-Glyceraldehyde 3-phosphate (R01069, EC 4.1.2.40). Catalysed by tagatose 1,6-diphosphate aldolase GatY/KbaY: NDS46_03305.
* D-Tagatose 6-phosphate <=> D-Tagatose 1,6-bisphosphate. CTP + D-Tagatose 6-phosphate <=> CDP + D-Tagatose 1,6-bisphosphate (R03237, EC 2.7.1.11). Catalysed by 6-phosphofructokinase 1: pfkA.
* D-Tagatose 6-phosphate <=> D-Tagatose 1,6-bisphosphate. UTP + D-Tagatose 6-phosphate <=> UDP + D-Tagatose 1,6-bisphosphate (R03238, EC 2.7.1.11). Catalysed by 6-phosphofructokinase 1: pfkA.
* D-Tagatose 6-phosphate <=> D-Tagatose 1,6-bisphosphate. ITP + D-Tagatose 6-phosphate <=> IDP + D-Tagatose 1,6-bisphosphate (R03239, EC 2.7.1.11). Catalysed by 6-phosphofructokinase 1: pfkA.
* Lactose => alpha-D-Glucose + D-Galactose. Lactose + H2O <=> alpha-D-Glucose + D-Galactose (R01678, EC 3.2.1.23). Catalysed by beta-galactosidase: NDS46_21015; evolved beta-galactosidase subunit alpha: ebgA (NDS46_28545).
* alpha-D-Glucose <=> alpha-D-Glucose 6-phosphate. ATP + alpha-D-Glucose <=> ADP + alpha-D-Glucose 6-phosphate (R01786, EC 2.7.1.2). Catalysed by glucokinase: NDS46_01020, NDS46_25375.
* Galactan => D-Galactose. Galactan + H2O <=> D-Galactose + Galactan (R01105, EC 3.2.1.23). Catalysed by beta-galactosidase: NDS46_21015; beta-galactosidase: NDS46_02635.
* alpha-D-Galactosyl-(1->3)-1D-myo-inositol <=> D-Galactose + myo-Inositol. alpha-D-Galactosyl-(1->3)-1D-myo-inositol + H2O <=> myo-Inositol + D-Galactose (R01194, EC 3.2.1.22). Catalysed by alpha-galactosidase: NDS46_19085.
* Raffinose => Sucrose. Raffinose + H2O <=> D-Galactose + Sucrose (R01103, EC 3.2.1.22). Catalysed by alpha-galactosidase: NDS46_19085.
* Sucrose => D-Glucose + D-Fructose. Sucrose + H2O <=> D-Fructose + D-Glucose (R00801, EC 3.2.1.20). Catalysed by alpha-glucosidase: NDS46_01135.
* Melibiose => D-Galactose + D-Glucose. Melibiose + H2O <=> D-Galactose + D-Glucose (R01101, EC 3.2.1.22). Catalysed by alpha-galactosidase: NDS46_19085.
* Stachyose => D-Galactose + Raffinose. Stachyose + H2O <=> Raffinose + D-Galactose (R03634, EC 3.2.1.22). Catalysed by alpha-galactosidase: NDS46_19085.
* D-Gal alpha 1->6D-Gal alpha 1->6D-Glucose => Melibiose + D-Galactose. D-Gal alpha 1->6D-Gal alpha 1->6D-Glucose + H2O <=> D-Galactose + Melibiose (R05549, EC 3.2.1.22). Catalysed by alpha-galactosidase: NDS46_19085.
* D-Glucose 1-phosphate <=> UDP-glucose. UTP + D-Glucose 1-phosphate <=> Diphosphate + UDP-glucose (R00289, EC 2.7.7.9). Catalysed by UTP--glucose-1-phosphate uridylyltransferase: galU (NDS46_01930), galU (NDS46_27010).
* D-Glucose 1-phosphate <=> alpha-D-Glucose 6-phosphate (R00959, EC 5.4.2.2). Catalysed by phosphoglucomutase: NDS46_02260.
* 3-beta-D-Galactosyl-sn-glycerol <=> Glycerol + D-Galactose. 3-beta-D-Galactosyl-sn-glycerol + H2O <=> D-Galactose + Glycerol (R01104, EC 3.2.1.22). Catalysed by alpha-galactosidase: NDS46_19085.
* Epimelibiose <=> D-Mannose + D-Galactose. Epimelibiose + H2O <=> D-Mannose + D-Galactose (R01329, EC 3.2.1.22). Catalysed by alpha-galactosidase: NDS46_19085.
* Melibiitol <=> D-Sorbitol + D-Galactose. Melibiitol + H2O <=> D-Sorbitol + D-Galactose (R02926, EC 3.2.1.22). Catalysed by alpha-galactosidase: NDS46_19085.

This pathway is Galactose metabolism - Paenibacillus thiaminolyticus.
KEGG pathway pthi00052
Class: Metabolism > Carbohydrate metabolism

Modules complete in this genome
* Galactose degradation, Leloir pathway, galactose => alpha-D-glucose-1P (M00632)
* UDP-Gal biosynthesis, Gal => UDP-Gal (M00554)
